Organism: Sporisorium scitamineum. Proteins placed by automatic annotation (unreviewed entries).

Member: deoxyhypusine monooxygenase (EC 1.14.99.29). Genes: SSCI38740.1 (A0A0F7RTS5)
  [eIF5A protein]-deoxyhypusine + AH2 + O2 = [eIF5A protein]-hypusine + A + H2O [RHEA:14101]

Pathway: eIF5A hypusination (protein modification) in Sporisorium scitamineum.
